Organism: Selaginella moellendorffii
Source: MapMan bin assignment (PLAZA 5.0)

Genes assigned to this bin (1):
- SMO347G0170

MapMan bin: Cell cycle organisation > mitosis and meiosis > meiotic recombination > meiotic double strand break processing > MRE11-RAD50-NBS1 (MRN) complex > component MRE11
Identifier: 13.3.5.3.1.1
Parent bin: Cell cycle organisation > mitosis and meiosis > meiotic recombination > meiotic double strand break processing > MRE11-RAD50-NBS1 (MRN) complex
